Carbamoyl phosphate degradation in Anaerococcus prevotii DSM 20548

Class: Metabolic intermediate metabolism. Proteins placed by automatic annotation (unreviewed entries).

Sub-pathway: CO(2) and NH(3) from carbamoyl phosphate
Step 1 of 1: carbamate kinase (EC 2.7.2.2). Genes: Apre_1429 (C7RE39), Apre_0029 (C7RF23)
  hydrogencarbonate + NH4(+) + ATP = carbamoyl phosphate + ADP + H2O + H(+) [RHEA:10152]
